Fatty acid beta-oxidation in Leptospira kanakyensis

Class: Lipid metabolism. Proteins placed by automatic annotation (unreviewed entries).

Other members. Genes: EHQ18_06625 (A0A6N4Q4Q2)
